MapMan bin: Chromatin organisation > post-translational histone modification > histone deacetylation > HD1 histone deacetylase family > class-I histone deacetylase activities > HDA9-PWR deacetylation complex > deacetylase component HDA9
Species: Utricularia gibba
Database: MapMan bin assignment (PLAZA 5.0)
Identifier: 12.3.2.1.1.1.1
Parent bin: Chromatin organisation > post-translational histone modification > histone deacetylation > HD1 histone deacetylase family > class-I histone deacetylase activities > HDA9-PWR deacetylation complex

Genes assigned to this bin (1):
- unitig_8.g3288
